One subsystem of EMBL GEMs Tolypothrix bouteillei VB521301, a genome-scale metabolic model of Tolypothrix bouteillei VB521301: 3 reactions and 3 genes.
The model file names no subsystems; reactions are grouped by the subsystem or pathway that their identifiers have in BiGG, VMH, KEGG or MetaCyc, so a group may be only a fragment of its pathway.

1. HSDx, EC 1.1.1.3
   L-Homoserine + Nicotinamide adenine dinucleotide <=> L-Aspartate 4-semialdehyde + H+ + Nicotinamide adenine dinucleotide - reduced  (cytosol)
   Genes: WP_038079665.1

2. L-allo-Threonine Aldolase, EC 4.1.2.5
   L-Allo-threonine => Acetaldehyde + Glycine  (cytosol)
   Genes: WP_038073317.1 or WP_038077586.1

3. Threonine aldolase, EC 4.1.2.5
   L-Threonine => Acetaldehyde + Glycine  (cytosol)
   Genes: WP_038073317.1 or WP_038077586.1

Subsystem: Glycine, serine, alanine, and threonine metabolism